4-amino-4-deoxy-alpha-L-arabinose undecaprenyl phosphate biosynthesis in Providencia alcalifaciens DSM 30120

Class: Glycolipid biosynthesis. Proteins placed by automatic annotation (unreviewed entries).

Sub-pathway: 4-amino-4-deoxy-alpha-L-arabinose undecaprenyl phosphate from UDP-4-deoxy-4-formamido-beta-L-arabinose and undecaprenyl phosphate
Step 1 of 2: undecaprenyl-phosphate 4-deoxy-4-formamido-L-arabinose transferase (EC 2.4.2.53). Genes: arnC (PROVALCAL_02522, B6XGN6)
  UDP-4-deoxy-4-formamido-beta-L-arabinose + di-trans,octa-cis-undecaprenyl phosphate = 4-deoxy-4-formamido-alpha-L-arabinopyranosyl di-trans,octa-cis-undecaprenyl phosphate + UDP [RHEA:27722]
Step 2 of 2: 4-deoxy-4-formamido-L-arabinose-phosphoundecaprenol deformylase (EC 3.5.1.n3). Genes: arnD (PROVALCAL_02524, B6XGN8)
  4-deoxy-4-formamido-alpha-L-arabinopyranosyl di-trans,octa-cis-undecaprenyl phosphate + H2O = 4-amino-4-deoxy-alpha-L-arabinopyranosyl di-trans,octa-cis-undecaprenyl phosphate + formate [RHEA:27734]
